AMP biosynthesis via de novo pathway in Alcanivorax hongdengensis A-11-3

Class: Purine metabolism. Proteins placed by automatic annotation (unreviewed entries).

Sub-pathway: AMP from IMP
Step 1 of 2: adenylosuccinate synthase (EC 6.3.4.4). Genes: purA (A11A3_00525, L0WGG8)
  IMP + L-aspartate + GTP = N(6)-(1,2-dicarboxyethyl)-AMP + GDP + phosphate + 2 H(+) [RHEA:15753]
Step 2 of 2: adenylosuccinate lyase (EC 4.3.2.2). Genes: A11A3_12930 (L0WC08)
  N(6)-(1,2-dicarboxyethyl)-AMP = fumarate + AMP [RHEA:16853]
  (2S)-2-[5-amino-1-(5-phospho-beta-D-ribosyl)imidazole-4-carboxamido]succinate = 5-amino-1-(5-phospho-beta-D-ribosyl)imidazole-4-carboxamide + fumarate [RHEA:23920]
